Fatty acid biosynthesis in Arenibacter troitsensis

Class: Lipid metabolism. Proteins placed by automatic annotation (unreviewed entries).

Member: enoyl-[acyl-carrier-protein] reductase (NADH) (EC 1.3.1.9); trans-2-enoyl-CoA reductase (NAD(+)) (EC 1.3.1.44). Genes: fabV (SAMN03080602_02683, A0A1X7KAN5)
  a 2,3-saturated acyl-[ACP] + NAD(+) = a (2E)-enoyl-[ACP] + NADH + H(+) [RHEA:10240]
  a 2,3-saturated acyl-CoA + NAD(+) = a (2E)-enoyl-CoA + NADH + H(+) [RHEA:18177]
Member: beta-ketoacyl-[acyl-carrier-protein] synthase III (EC 2.3.1.180). Genes: fabH (SAMN03080602_02405, A0A1X7JY00), fabH (SAMN03080602_04188, A0A1X7LGE5)
  malonyl-[ACP] + acetyl-CoA + H(+) = 3-oxobutanoyl-[ACP] + CO2 + CoA [RHEA:12080]
Member: 3-oxoacyl-[acyl-carrier-protein] reductase (EC 1.1.1.100). Genes: SAMN03080602_01586 (A0A1X7JBN3)
  a (3R)-hydroxyacyl-[ACP] + NADP(+) = a 3-oxoacyl-[ACP] + NADPH + H(+) [RHEA:17397]
Member: beta-ketoacyl-[acyl-carrier-protein] synthase I (EC 2.3.1.41); beta-ketoacyl-[acyl-carrier-protein] synthase II (EC 2.3.1.179). Genes: SAMN03080602_00536 (A0A1X7I7N5), SAMN03080602_02341 (A0A1X7JYC2)
  a fatty acyl-[ACP] + malonyl-[ACP] + H(+) = a 3-oxoacyl-[ACP] + holo-[ACP] + CO2 [RHEA:22836]
  (9Z)-hexadecenoyl-[ACP] + malonyl-[ACP] + H(+) = 3-oxo-(11Z)-octadecenoyl-[ACP] + holo-[ACP] + CO2 [RHEA:55040]
Other members. Genes: acpP (SAMN03080602_01724, A0A1X7JEC7), acpP (SAMN03080602_02342, A0A1X7JX70), SAMN03080602_02404 (A0A1X7JYL4)
